Oxidative phosphorylation in Mycobacterium arosiense ATCC BAA-1401 = DSM 45069

Class: Energy metabolism. Proteins placed by automatic annotation (unreviewed entries).

Member: cytochrome-c oxidase (EC 7.1.1.9). Genes: BST14_10010 (A0A1W9ZJ41)
  4 Fe(II)-[cytochrome c] + O2 + 8 H(+)(in) = 4 Fe(III)-[cytochrome c] + 2 H2O + 4 H(+)(out) [RHEA:11436]
